Tetrahydrofolate interconversion in Rhodinocichla rosea

Class: One-carbon metabolism. Proteins placed by automatic annotation (unreviewed entries).

Member: glycine hydroxymethyltransferase (EC 2.1.2.1). Genes: Shmt1 (RHOROS_R10731, A0A7K8RG46)
  (6R)-5,10-methylene-5,6,7,8-tetrahydrofolate + glycine + H2O = (6S)-5,6,7,8-tetrahydrofolate + L-serine [RHEA:15481]
Member: methylenetetrahydrofolate reductase (NADPH) (EC 1.5.1.53); methylenetetrahydrofolate reductase [NAD(P)H] (EC 1.5.1.20). Genes: Mthfr (RHOROS_R07993, A0A7K8RPJ6)
  (6S)-5-methyl-5,6,7,8-tetrahydrofolate + NADP(+) = (6R)-5,10-methylene-5,6,7,8-tetrahydrofolate + NADPH + H(+) [RHEA:19817]
Member: methenyltetrahydrofolate cyclohydrolase (EC 3.5.4.9); formate--tetrahydrofolate ligase (EC 6.3.4.3). Genes: Mthfd1 (RHOROS_R03305, A0A7K8RIU6)
  (6R)-5,10-methenyltetrahydrofolate + H2O = (6R)-10-formyltetrahydrofolate + H(+) [RHEA:23700]
  (6S)-5,6,7,8-tetrahydrofolate + formate + ATP = (6R)-10-formyltetrahydrofolate + ADP + phosphate [RHEA:20221]
Other members. Genes: Mthfd1l (RHOROS_R00790, A0A7K8RMB3), Shmt2 (RHOROS_R15096, A0A7K8SEN3)
